UMP biosynthesis via salvage pathway in Cytobacillus kochii

Class: Pyrimidine metabolism. Proteins placed by automatic annotation (unreviewed entries).

Sub-pathway: UMP from uracil
Step 1 of 1: uracil phosphoribosyltransferase (EC 2.4.2.9). Genes: upp (CKF48_12245, A0A248TII0)
  UMP + diphosphate = 5-phospho-alpha-D-ribose 1-diphosphate + uracil [RHEA:13017]

Sub-pathway: UMP from uridine
Step 1 of 1: uridine/cytidine kinase (EC 2.7.1.48). Genes: udk (CKF48_17385, A0A248TLA8)
  uridine + ATP = UMP + ADP + H(+) [RHEA:16825]
  cytidine + ATP = CMP + ADP + H(+) [RHEA:24674]
